Organism: Rattus norvegicus. Proteins placed by automatic annotation (unreviewed entries).

Sub-pathway: AMP from IMP
Step 1 of 2: adenylosuccinate synthase (EC 6.3.4.4). Genes: Adss2 (D4AEP0), Adss1 (M0R629)
  IMP + L-aspartate + GTP = N(6)-(1,2-dicarboxyethyl)-AMP + GDP + phosphate + 2 H(+) [RHEA:15753]
Step 2 of 2: adenylosuccinate lyase (EC 4.3.2.2). Genes: Adsl (A0A8I5ZTN5)
  N(6)-(1,2-dicarboxyethyl)-AMP = fumarate + AMP [RHEA:16853]
  (2S)-2-[5-amino-1-(5-phospho-beta-D-ribosyl)imidazole-4-carboxamido]succinate = 5-amino-1-(5-phospho-beta-D-ribosyl)imidazole-4-carboxamide + fumarate [RHEA:23920]
Step 2 of 2: adenylosuccinate lyase (EC 4.3.2.2). Genes: Adsl (A0A8I5Y1I4)
  (2S)-2-[5-amino-1-(5-phospho-beta-D-ribosyl)imidazole-4-carboxamido]succinate = 5-amino-1-(5-phospho-beta-D-ribosyl)imidazole-4-carboxamide + fumarate [RHEA:23920]
  N(6)-(1,2-dicarboxyethyl)-AMP = fumarate + AMP [RHEA:16853]

Pathway: AMP biosynthesis via de novo pathway (purine metabolism) in Rattus norvegicus.
